A KEGG organism pathway
Organism: Alistipes putredinis (Prokaryotes > Bacteria > Bacteroidota > Alistipes)
Derived from the reference map by orthology, which does not show that the pathway is active here.

Interactions and regulation (reference wiring, genes placed by orthology)
- Key: -> activation, -| inhibition, => induced expression, =| repressed expression, --- binding, -+- dissociation, ..> indirect effect, -/- lost interaction, ... state change.
- beta-Lactam antibiotics -| L6V35_02115 [ftsI]; the complex of L6V35_03845 [acrA] + L6V35_08285 [tolC]

Genes
- L6V35_03845: efflux RND transporter periplasmic adaptor subunit [K03585]
- L6V35_08285: TolC family protein [K12340]
- L6V35_02115: PASTA domain-containing protein [K03587; EC 3.4.16.4]

The pathway described above: beta-Lactam resistance - Alistipes putredinis
KEGG pathway aput01501
Class: Human Diseases > Drug resistance: antimicrobial

The beta-lactam antibiotics are the most widely used group of antibiotics, which exert their effect by interfering with the structural crosslinking of peptidoglycans in bacterial cell walls. Over the past decades, a rapid increase in the number of beta-lactam-resistant clinical isolates is observed. Bacterial resistance to beta-lactam antibiotics can be achieved by any of the following strategies: producing inactivating enzymes called beta-lactamases, altering the beta-lactam targets of penicillin-binding proteins (PBPs), reducing transport of beta-lactams into the periplasmic space via changes in porins, and using the mechanisms for exclusion of beta-lactams by way of efflux pumps. Resistance may result from intrinsic properties of organisms, through gene mutations, and through plasmid- and transposon-specified genes.
